One subsystem of Path2Models BMID000000141152, a genome-scale metabolic model of Shewanella sp. (strain ANA-3): 1 reaction and 1 gene.
The model assigns no subsystems; reactions are grouped by the KEGG pathway of their KEGG reaction, so a group may be only a fragment of its pathway. Arrows are two-way because the pipeline did not curate directions.

reaction | equation | compartment | EC | gene rule | PMID
Acetyl-CoA:carbon-dioxide ligase (ADP-forming) | H(+) + malonyl-CoA(5-) + ADP + phosphate <=> acetyl-CoA(4-) + ATP + bicarbonate | intracellular | 6.4.1.2 | Shewana3_0510 | -

Subsystem: Tetracycline biosynthesis